One subsystem of Minicystis-rosea (paromita98/RECONSTRUCTION-OF-GENOME-SCALE-METABOLIC-MODEL), a genome-scale metabolic model of Minicystis rosea: 62 reactions and 17 genes.

- H+ + NADH + (2E)-Dodecenoyl-[acp] -> NAD + Dodecanoyl-ACP in the cytosol. Dodecanoyl-[acyl-carrier protein]:malonyl-CoA C-acyltransferase(decarboxylating, oxoacyl- and enoyl-reducing) (EC 2.3.1.86), encoded by NZ_CP016211_1_13304001_13305551 or NZ_CP016211_1_13551650_13550145 or NZ_CP016211_1_3178756_3177104 or NZ_CP016211_1_5282130_5280631 or NZ_CP016211_1_8035431_8036960 or NZ_CP016211_1_8438867_8440465 or NZ_CP016211_1_9373393_9375018.
- H+ + Dodecanoyl-ACP + Malonyl-acyl-carrierprotein- -> CO2 + 3-oxotetradecanoyl-acp + ACP in the cytosol. dodecanoyl-[acyl-carrier-protein]:malonyl-[acyl-carrier-protein] C-acyltransferase (decarboxylating) (EC 2.3.1.86), encoded by NZ_CP016211_1_13304001_13305551 or NZ_CP016211_1_13551650_13550145 or NZ_CP016211_1_13983376_13982402 or NZ_CP016211_1_3178756_3177104 or NZ_CP016211_1_3443720_3442746 or NZ_CP016211_1_5282130_5280631 or NZ_CP016211_1_5654920_5653655 or NZ_CP016211_1_5961538_5960567 or NZ_CP016211_1_8035431_8036960 or NZ_CP016211_1_8438867_8440465 or NZ_CP016211_1_9373393_9375018.
- NADP + HMA <-> H+ + NADPH + 3-oxotetradecanoyl-acp in the cytosol. (3R)-3-Hydroxytetradecanoyl-[acyl-carrier-protein]:NADP+ oxidoreductase (EC 2.3.1.86), encoded by NZ_CP016211_1_13304001_13305551 or NZ_CP016211_1_13551650_13550145 or NZ_CP016211_1_3178756_3177104 or NZ_CP016211_1_3427563_3426823 or NZ_CP016211_1_5282130_5280631 or NZ_CP016211_1_8035431_8036960 or NZ_CP016211_1_8438867_8440465 or NZ_CP016211_1_9373393_9375018.
- H2O + Dodecanoyl-ACP -> H+ + ACP + ddca in the cytosol. Dodecanoyl-[acyl-carrier-protein] hydrolase (EC 3.1.2.21), encoded by NZ_CP016211_1_2309254_2307209 or NZ_CP016211_1_4736361_4734124 or NZ_CP016211_1_5119726_5121930 or NZ_CP016211_1_5125871_5124018 or NZ_CP016211_1_5372550_5370310.
- (R)-3-Hydroxybutanoyl-[acyl-carrier protein] -> H2O + But-2-enoyl-[acyl-carrier protein] in the cytosol. (3R)-3-Hydroxybutanoyl-[acyl-carrier-protein] hydro-lyase (EC 4.2.1.59, 4.2.1.58, 4.2.1.60, 4.2.1.61), no gene assigned.
- H+ + NADH + But-2-enoyl-[acyl-carrier protein] -> NAD + Butyryl-ACP in the cytosol. Butyryl-[acyl-carrier protein]:malonyl-CoA C-acyltransferase(decarboxylating, oxoacyl- and enoyl-reducing) (EC 2.3.1.86), encoded by NZ_CP016211_1_13304001_13305551 or NZ_CP016211_1_13551650_13550145 or NZ_CP016211_1_3178756_3177104 or NZ_CP016211_1_5282130_5280631 or NZ_CP016211_1_8035431_8036960 or NZ_CP016211_1_8438867_8440465 or NZ_CP016211_1_9373393_9375018.
- H+ + Butyryl-ACP + Malonyl-acyl-carrierprotein- -> CO2 + 3-Oxohexanoyl-[acp] + ACP in the cytosol. butyryl-[acyl-carrier protein]:malonyl-[acyl-carrier-protein] C-acyltransferase (decarboxylating) (EC 2.3.1.86), encoded by NZ_CP016211_1_13304001_13305551 or NZ_CP016211_1_13551650_13550145 or NZ_CP016211_1_13983376_13982402 or NZ_CP016211_1_3178756_3177104 or NZ_CP016211_1_3443720_3442746 or NZ_CP016211_1_5282130_5280631 or NZ_CP016211_1_5654920_5653655 or NZ_CP016211_1_5961538_5960567 or NZ_CP016211_1_8035431_8036960 or NZ_CP016211_1_8438867_8440465 or NZ_CP016211_1_9373393_9375018.
- NADP + D-3-Hydroxyhexanoyl-[acp] <-> H+ + NADPH + 3-Oxohexanoyl-[acp] in the cytosol. (3R)-3-Hydroxyhexanoyl-[acyl-carrier-protein]:NADP+ oxidoreductase (EC 2.3.1.86), encoded by NZ_CP016211_1_13304001_13305551 or NZ_CP016211_1_13551650_13550145 or NZ_CP016211_1_3178756_3177104 or NZ_CP016211_1_3427563_3426823 or NZ_CP016211_1_5282130_5280631 or NZ_CP016211_1_8035431_8036960 or NZ_CP016211_1_8438867_8440465 or NZ_CP016211_1_9373393_9375018.
- (R)-3-Hydroxyacyl-[acyl-carrier protein] <-> H2O + But-2-enoyl-[acyl-carrier protein] in the cytosol. 3-hydroxyacyl-[acyl-carrier-protein] dehydratase (n-C4:0) (EC 4.2.1.59, 4.2.1.58, 4.2.1.60, 4.2.1.61), no gene assigned.
- D-3-Hydroxyhexanoyl-[acp] <-> H2O + (2E)-Hexenoyl-[acp] in the cytosol. (3R)-3-Hydroxybutanoyl-[acyl-carrier-protein] hydro-lyase (EC 2.3.1.86), encoded by NZ_CP016211_1_13304001_13305551 or NZ_CP016211_1_13551650_13550145 or NZ_CP016211_1_3178756_3177104 or NZ_CP016211_1_5282130_5280631 or NZ_CP016211_1_8035431_8036960 or NZ_CP016211_1_8438867_8440465 or NZ_CP016211_1_9373393_9375018.
- H+ + NADH + (2E)-Hexenoyl-[acp] -> NAD + Hexanoyl-ACP in the cytosol. Hexanoyl-[acyl-carrier protein]:malonyl-CoA C-acyltransferase(decarboxylating, oxoacyl- and enoyl-reducing) (EC 2.3.1.86), encoded by NZ_CP016211_1_13304001_13305551 or NZ_CP016211_1_13551650_13550145 or NZ_CP016211_1_3178756_3177104 or NZ_CP016211_1_5282130_5280631 or NZ_CP016211_1_8035431_8036960 or NZ_CP016211_1_8438867_8440465 or NZ_CP016211_1_9373393_9375018.
- H+ + Hexanoyl-ACP + Malonyl-acyl-carrierprotein- -> CO2 + 3-oxooctanoyl-acp + ACP in the cytosol. hexanoyl-[acyl-carrier protein]:malonyl-[acyl-carrier-protein] C-acyltransferase (decarboxylating) (EC 2.3.1.86), encoded by NZ_CP016211_1_13304001_13305551 or NZ_CP016211_1_13551650_13550145 or NZ_CP016211_1_13983376_13982402 or NZ_CP016211_1_3178756_3177104 or NZ_CP016211_1_3443720_3442746 or NZ_CP016211_1_5282130_5280631 or NZ_CP016211_1_5654920_5653655 or NZ_CP016211_1_5961538_5960567 or NZ_CP016211_1_8035431_8036960 or NZ_CP016211_1_8438867_8440465 or NZ_CP016211_1_9373393_9375018.
- NADP + (R)-3-Hydroxyoctanoyl-[acyl-carrier protein] <-> H+ + NADPH + 3-oxooctanoyl-acp in the cytosol. (3R)-3-Hydroxyoctanoyl-[acyl-carrier-protein]:NADP+ oxidoreductase (EC 2.3.1.86), encoded by NZ_CP016211_1_13304001_13305551 or NZ_CP016211_1_13551650_13550145 or NZ_CP016211_1_3178756_3177104 or NZ_CP016211_1_3427563_3426823 or NZ_CP016211_1_5282130_5280631 or NZ_CP016211_1_8035431_8036960 or NZ_CP016211_1_8438867_8440465 or NZ_CP016211_1_9373393_9375018.
- R-3-hydroxypalmitoyl-acyl-carrierprotein- <-> H2O + (2E)-Hexadecenoyl-[acp] in the cytosol. (3R)-3-Hydroxypalmitoyl-[acyl-carrier-protein] hydro-lyase (EC 2.3.1.86), encoded by NZ_CP016211_1_13304001_13305551 or NZ_CP016211_1_13551650_13550145 or NZ_CP016211_1_3178756_3177104 or NZ_CP016211_1_5282130_5280631 or NZ_CP016211_1_8035431_8036960 or NZ_CP016211_1_8438867_8440465 or NZ_CP016211_1_9373393_9375018.
- H+ + NADH + (2E)-Hexadecenoyl-[acp] -> NAD + hexadecanoyl-acp in the cytosol. Hexadecanoyl-[acyl-carrier protein]:malonyl-CoA C-acyltransferase(decarboxylating, oxoacyl- and enoyl-reducing) (EC 2.3.1.86), encoded by NZ_CP016211_1_13304001_13305551 or NZ_CP016211_1_13551650_13550145 or NZ_CP016211_1_3178756_3177104 or NZ_CP016211_1_5282130_5280631 or NZ_CP016211_1_8035431_8036960 or NZ_CP016211_1_8438867_8440465 or NZ_CP016211_1_9373393_9375018.
- H+ + NADH + (2E)-Hexadecenoyl-[acp] -> NAD + Palmitoyl-ACP in the cytosol. trans hexadecenoyl-[acp] reductase (EC 1.3.1.9), no gene assigned.
- H+ + Malonyl-acyl-carrierprotein- + Palmitoyl-ACP -> CO2 + ACP + 3-Oxooctadecanoyl-[acyl-carrier protein] in the cytosol. 3-oxoacyl-[acyl-carrier-protein] synthase (n-C18:0) (EC 2.3.1.179, 2.3.1.41), encoded by NZ_CP016211_1_5654920_5653655.
- H+ + NADPH + 3-Oxooctadecanoyl-[acyl-carrier protein] <-> NADP + R-3-Hydroxyoctadecanoyl-acyl-carrierprotein- in the cytosol. 3-oxoacyl-[acyl-carrier-protein] reductase (n-C18:0) (EC 1.1.1.100), encoded by NZ_CP016211_1_3427563_3426823.
- R-3-Hydroxyoctadecanoyl-acyl-carrierprotein- -> H2O + trans-octadec-2-enoyl-[acyl-carrier protein] in the cytosol. 3-hydroxyacyl-[acyl-carrier-protein] dehydratase (n-C18:0) (EC 4.2.1.59, 4.2.1.58, 4.2.1.60, 4.2.1.61), no gene assigned.
- (R)-3-Hydroxyoctanoyl-[acyl-carrier protein] -> H2O + (2E)-Octenoyl-[acp] in the cytosol. (3R)-3-Hydroxybutanoyl-[acyl-carrier-protein] hydro-lyase (EC 2.3.1.86), encoded by NZ_CP016211_1_13304001_13305551 or NZ_CP016211_1_13551650_13550145 or NZ_CP016211_1_3178756_3177104 or NZ_CP016211_1_5282130_5280631 or NZ_CP016211_1_8035431_8036960 or NZ_CP016211_1_8438867_8440465 or NZ_CP016211_1_9373393_9375018.
- H+ + NADH + (2E)-Octenoyl-[acp] -> NAD + Octanoyl-ACP in the cytosol. Octanoyl-[acyl-carrier protein]:malonyl-CoA C-acyltransferase(decarboxylating, oxoacyl- and enoyl-reducing) (EC 2.3.1.86), encoded by NZ_CP016211_1_13304001_13305551 or NZ_CP016211_1_13551650_13550145 or NZ_CP016211_1_3178756_3177104 or NZ_CP016211_1_5282130_5280631 or NZ_CP016211_1_8035431_8036960 or NZ_CP016211_1_8438867_8440465 or NZ_CP016211_1_9373393_9375018.
- H+ + Octanoyl-ACP + Malonyl-acyl-carrierprotein- -> CO2 + 3-oxodecanoyl-acp + ACP in the cytosol. Octanoyl-[acyl-carrier protein]:malonyl-[acyl-carrier-protein] C-acyltransferase (decarboxylating) (EC 2.3.1.86), encoded by NZ_CP016211_1_13304001_13305551 or NZ_CP016211_1_13551650_13550145 or NZ_CP016211_1_13983376_13982402 or NZ_CP016211_1_3178756_3177104 or NZ_CP016211_1_3443720_3442746 or NZ_CP016211_1_5282130_5280631 or NZ_CP016211_1_5654920_5653655 or NZ_CP016211_1_5961538_5960567 or NZ_CP016211_1_8035431_8036960 or NZ_CP016211_1_8438867_8440465 or NZ_CP016211_1_9373393_9375018.
- H+ + NADPH + 3-oxodecanoyl-acp -> NADP + (R)-3-Hydroxydecanoyl-[acyl-carrier protein] in the cytosol. (3R)-3-Hydroxydecanoyl-[acyl-carrier-protein]:NADP+ oxidoreductase (EC 2.3.1.86), encoded by NZ_CP016211_1_13304001_13305551 or NZ_CP016211_1_13551650_13550145 or NZ_CP016211_1_3178756_3177104 or NZ_CP016211_1_3427563_3426823 or NZ_CP016211_1_5282130_5280631 or NZ_CP016211_1_8035431_8036960 or NZ_CP016211_1_8438867_8440465 or NZ_CP016211_1_9373393_9375018.
- (R)-3-Hydroxydecanoyl-[acyl-carrier protein] <-> H2O + (2E)-Decenoyl-[acp] in the cytosol. (3R)-3-Hydroxybutanoyl-[acyl-carrier-protein] hydro-lyase (EC 2.3.1.86), encoded by NZ_CP016211_1_13304001_13305551 or NZ_CP016211_1_13551650_13550145 or NZ_CP016211_1_3178756_3177104 or NZ_CP016211_1_5282130_5280631 or NZ_CP016211_1_8035431_8036960 or NZ_CP016211_1_8438867_8440465 or NZ_CP016211_1_9373393_9375018.
- H+ + NADH + (2E)-Decenoyl-[acp] -> NAD + Decanoyl-ACP in the cytosol. Decanoyl-[acyl-carrier protein]:malonyl-CoA C-acyltransferase(decarboxylating, oxoacyl- and enoyl-reducing) (EC 2.3.1.86), encoded by NZ_CP016211_1_13304001_13305551 or NZ_CP016211_1_13551650_13550145 or NZ_CP016211_1_3178756_3177104 or NZ_CP016211_1_5282130_5280631 or NZ_CP016211_1_8035431_8036960 or NZ_CP016211_1_8438867_8440465 or NZ_CP016211_1_9373393_9375018.
- H+ + Decanoyl-ACP + Malonyl-acyl-carrierprotein- -> CO2 + 3-oxododecanoyl-acp + ACP in the cytosol. Decanoyl-[acyl-carrier protein]:malonyl-[acyl-carrier-protein] C-acyltransferase (decarboxylating) (EC 2.3.1.86), encoded by NZ_CP016211_1_13304001_13305551 or NZ_CP016211_1_13551650_13550145 or NZ_CP016211_1_13983376_13982402 or NZ_CP016211_1_3178756_3177104 or NZ_CP016211_1_3443720_3442746 or NZ_CP016211_1_5282130_5280631 or NZ_CP016211_1_5654920_5653655 or NZ_CP016211_1_5961538_5960567 or NZ_CP016211_1_8035431_8036960 or NZ_CP016211_1_8438867_8440465 or NZ_CP016211_1_9373393_9375018.
- NADP + D-3-Hydroxydodecanoyl-[acp] <-> H+ + NADPH + 3-oxododecanoyl-acp in the cytosol. (3R)-3-Hydroxydodecanoyl-[acyl-carrier-protein]:NADP+ oxidoreductase (EC 2.3.1.86), encoded by NZ_CP016211_1_13304001_13305551 or NZ_CP016211_1_13551650_13550145 or NZ_CP016211_1_3178756_3177104 or NZ_CP016211_1_3427563_3426823 or NZ_CP016211_1_5282130_5280631 or NZ_CP016211_1_8035431_8036960 or NZ_CP016211_1_8438867_8440465 or NZ_CP016211_1_9373393_9375018.
- H2O + Decanoyl-ACP -> H+ + ACP + Decanoate in the cytosol. fatty-acyl-ACP hydrolase (EC 3.1.2.14), no gene assigned.
- H2O + Octanoyl-ACP -> H+ + ACP + octanoate in the cytosol. fatty-acyl-ACP hydrolase (EC 3.1.2.14), no gene assigned.
- HMA <-> H2O + (2E)-Tetradecenoyl-[acp] in the cytosol. (3R)-3-Hydroxypalmitoyl-[acyl-carrier-protein] hydro-lyase (EC 2.3.1.86), encoded by NZ_CP016211_1_13304001_13305551 or NZ_CP016211_1_13551650_13550145 or NZ_CP016211_1_3178756_3177104 or NZ_CP016211_1_5282130_5280631 or NZ_CP016211_1_8035431_8036960 or NZ_CP016211_1_8438867_8440465 or NZ_CP016211_1_9373393_9375018.
- H+ + NADH + (2E)-Tetradecenoyl-[acp] -> NAD + Myristoyl-ACP in the cytosol. Tetradecanoyl-[acyl-carrier protein]:malonyl-CoA C-acyltransferase(decarboxylating, oxoacyl- and enoyl-reducing) (EC 2.3.1.86), encoded by NZ_CP016211_1_13304001_13305551 or NZ_CP016211_1_13551650_13550145 or NZ_CP016211_1_3178756_3177104 or NZ_CP016211_1_5282130_5280631 or NZ_CP016211_1_8035431_8036960 or NZ_CP016211_1_8438867_8440465 or NZ_CP016211_1_9373393_9375018.
- H+ + Myristoyl-ACP + Malonyl-acyl-carrierprotein- -> CO2 + 3-oxohexadecanoyl-acp + ACP in the cytosol. Tetradecanoyl-[acyl-carrier protein]:malonyl-[acyl-carrier-protein] C-acyltransferase (decarboxylating) (EC 2.3.1.86), encoded by NZ_CP016211_1_13304001_13305551 or NZ_CP016211_1_13551650_13550145 or NZ_CP016211_1_13983376_13982402 or NZ_CP016211_1_3178756_3177104 or NZ_CP016211_1_3443720_3442746 or NZ_CP016211_1_5282130_5280631 or NZ_CP016211_1_5654920_5653655 or NZ_CP016211_1_5961538_5960567 or NZ_CP016211_1_8035431_8036960 or NZ_CP016211_1_8438867_8440465 or NZ_CP016211_1_9373393_9375018.
- NADP + R-3-hydroxypalmitoyl-acyl-carrierprotein- <-> H+ + NADPH + 3-oxohexadecanoyl-acp in the cytosol. (3R)-3-Hydroxypalmitoyl-[acyl-carrier-protein]:NADP+ oxidoreductase (EC 2.3.1.86), encoded by NZ_CP016211_1_13304001_13305551 or NZ_CP016211_1_13551650_13550145 or NZ_CP016211_1_3178756_3177104 or NZ_CP016211_1_3427563_3426823 or NZ_CP016211_1_5282130_5280631 or NZ_CP016211_1_8035431_8036960 or NZ_CP016211_1_8438867_8440465 or NZ_CP016211_1_9373393_9375018.
- H2O + Myristoyl-ACP -> H+ + ACP + Myristic acid in the cytosol. fatty-acyl-ACP hydrolase (EC 3.1.2.14), no gene assigned.
- NADP + (R)-3-Hydroxybutanoyl-[acyl-carrier protein] <-> H+ + NADPH + Acetoacetyl-ACP in the cytosol. (3R)-3-Hydroxybutanoyl-[acyl-carrier protein]:NADP+ oxidoreductase (EC 2.3.1.86), encoded by NZ_CP016211_1_13304001_13305551 or NZ_CP016211_1_13551650_13550145 or NZ_CP016211_1_3178756_3177104 or NZ_CP016211_1_3427563_3426823 or NZ_CP016211_1_5282130_5280631 or NZ_CP016211_1_8035431_8036960 or NZ_CP016211_1_8438867_8440465 or NZ_CP016211_1_9373393_9375018.
- H+ + Malonyl-acyl-carrierprotein- + Acetyl-ACP -> CO2 + Acetoacetyl-ACP + ACP in the cytosol. Acyl-[acyl-carrier-protein]:malonyl-[acyl-carrier-protein] C-acyltransferase (decarboxylating) (EC 2.3.1.86), encoded by NZ_CP016211_1_13304001_13305551 or NZ_CP016211_1_13551650_13550145 or NZ_CP016211_1_13983376_13982402 or NZ_CP016211_1_3178756_3177104 or NZ_CP016211_1_3443720_3442746 or NZ_CP016211_1_5282130_5280631 or NZ_CP016211_1_5654920_5653655 or NZ_CP016211_1_5961538_5960567 or NZ_CP016211_1_8035431_8036960 or NZ_CP016211_1_8438867_8440465 or NZ_CP016211_1_9373393_9375018.
- H+ + NADH + trans-2,3-Dehydroacyl-[acyl-carrier protein] -> NAD + Acyl-[acyl-carrier protein] in the cytosol. acyl-[acyl-carrier-protein]:NAD+ oxidoreductase (EC 1.3.1.9), no gene assigned.
- R-3-hydroxypalmitoyl-acyl-carrierprotein- <-> H2O + 2-Hexadecenoyl-[acyl-carrier protein] in the cytosol. (3R)-3-Hydroxypalmitoyl-[acyl-carrier protein] hydro-lyase (EC 4.2.1.59, 4.2.1.58, 4.2.1.60, 4.2.1.61), no gene assigned.
- H+ + NADH + (2E)-Octadecenoyl-[acp] -> NAD + Stearoyl-[acyl-carrier protein] in the cytosol. rxn07579 (EC 1.3.1.9), no gene assigned.
- H2O + Stearoyl-[acyl-carrier protein] -> H+ + ACP + ocdca in the cytosol. RXN-9548 (EC 3.1.2.14), no gene assigned.
- H+ + Malonyl-acyl-carrierprotein- + cis-dec-3-enoyl-[acyl-carrier protein] -> CO2 + ACP + 3-oxo-cis-dodec-5-enoyl-[acyl-carrier protein] in the cytosol. 3-oxoacyl-[acyl-carrier-protein] synthase (n-C12:1) (EC 2.3.1.179, 2.3.1.41), encoded by NZ_CP016211_1_5654920_5653655.
- H+ + NADPH + 3-oxo-cis-dodec-5-enoyl-[acyl-carrier protein] <-> NADP + (R)-3-hydroxy-cis-dodec-5-enoyl-[acyl-carrier protein] in the cytosol. 3-oxoacyl-[acyl-carrier-protein] reductase (n-C12:1) (EC 1.1.1.100), encoded by NZ_CP016211_1_3427563_3426823.
- (R)-3-hydroxy-cis-dodec-5-enoyl-[acyl-carrier protein] -> H2O + trans-3-cis-5-dodecenoyl-[acyl-carrier protein] in the cytosol. 3-hydroxyacyl-[acyl-carrier-protein] dehydratase (n-C12:1) (EC 4.2.1.59, 4.2.1.58, 4.2.1.60, 4.2.1.61), no gene assigned.
- H+ + NADH + trans-3-cis-5-dodecenoyl-[acyl-carrier protein] <-> NAD + cis-dodec-5-enoyl-[acyl-carrier protein] in the cytosol. enoyl-[acyl-carrier-protein] reductase (NADH) (n-C12:1) (EC 1.3.1.9), no gene assigned.
- H+ + Malonyl-acyl-carrierprotein- + cis-dodec-5-enoyl-[acyl-carrier protein] -> CO2 + ACP + 3-oxo-cis-myristol-7-eoyl-[acyl-carrier protein] in the cytosol. 3-oxoacyl-[acyl-carrier-protein] synthase (n-C14:1) (EC 2.3.1.179, 2.3.1.41), encoded by NZ_CP016211_1_5654920_5653655.
- H+ + NADPH + 3-oxo-cis-myristol-7-eoyl-[acyl-carrier protein] <-> NADP + (R)-3-hydroxy-cis-myristol-7-eoyl-[acyl-carrier protein] in the cytosol. 3-oxoacyl-[acyl-carrier-protein] reductase (n-C14:1) (EC 1.1.1.100), encoded by NZ_CP016211_1_3427563_3426823.
- (R)-3-hydroxy-cis-myristol-7-eoyl-[acyl-carrier protein] -> H2O + trans-3-cis-7-myristoleoyl-[acyl-carrier protein] in the cytosol. 3-hydroxyacyl-[acyl-carrier-protein] dehydratase (n-C14:1) (EC 4.2.1.59, 4.2.1.58, 4.2.1.60, 4.2.1.61), no gene assigned.
- H+ + NADH + trans-3-cis-7-myristoleoyl-[acyl-carrier protein] <-> NAD + Tetradecenoyl-ACP in the cytosol. enoyl-[acyl-carrier-protein] reductase (NADH) (n-C14:1) (EC 1.3.1.9), no gene assigned.
- H+ + Malonyl-acyl-carrierprotein- + Tetradecenoyl-ACP -> CO2 + ACP + 3-oxo-cis-palm-9-eoyl-[acyl-carrier protein] in the cytosol. 3-oxoacyl-[acyl-carrier-protein] synthase (n-C16:1) (EC 2.3.1.179, 2.3.1.41), encoded by NZ_CP016211_1_5654920_5653655.
- H+ + NADPH + 3-oxo-cis-palm-9-eoyl-[acyl-carrier protein] <-> NADP + (R)-3-hydroxy-cis-palm-9-eoyl-[acyl-carrier protein] in the cytosol. 3-oxoacyl-[acyl-carrier-protein] reductase (n-C16:1) (EC 1.1.1.100), encoded by NZ_CP016211_1_3427563_3426823.
- (R)-3-hydroxy-cis-palm-9-eoyl-[acyl-carrier protein] -> H2O + trans-3-cis-9-palmitoleoyl-[acyl-carrier protein] in the cytosol. 3-hydroxyacyl-[acyl-carrier-protein] dehydratase (n-C16:1) (EC 4.2.1.59, 4.2.1.58, 4.2.1.60, 4.2.1.61), no gene assigned.
- H+ + NADH + trans-3-cis-9-palmitoleoyl-[acyl-carrier protein] <-> NAD + Hexadecenoyl-ACP in the cytosol. enoyl-[acyl-carrier-protein] reductase (NADH) (n-C16:1) (EC 1.3.1.9), no gene assigned.
- H+ + Malonyl-acyl-carrierprotein- + Hexadecenoyl-ACP -> CO2 + ACP + 3-oxo-cis-vacc-11-enoyl-[acyl-carrier protein] in the cytosol. 3-oxoacyl-[acyl-carrier-protein] synthase (n-C18:1) (EC 2.3.1.179, 2.3.1.41), encoded by NZ_CP016211_1_5654920_5653655.
- H+ + NADPH + 3-oxo-cis-vacc-11-enoyl-[acyl-carrier protein] <-> NADP + (R)-3-hydroxy-cis-vacc-11-enoyl-[acyl-carrier protein] in the cytosol. 3-oxoacyl-[acyl-carrier-protein] reductase (n-C18:1) (EC 1.1.1.100), encoded by NZ_CP016211_1_3427563_3426823.
- (R)-3-hydroxy-cis-vacc-11-enoyl-[acyl-carrier protein] -> H2O + trans-3-cis-11-vacceoyl-[acyl-carrier protein] in the cytosol. 3-hydroxyacyl-[acyl-carrier-protein] dehydratase (n-C18:1) (EC 4.2.1.59, 4.2.1.58, 4.2.1.60, 4.2.1.61), no gene assigned.
- H+ + NADH + trans-3-cis-11-vacceoyl-[acyl-carrier protein] <-> NAD + Octadecenoyl-ACP in the cytosol. enoyl-[acyl-carrier-protein] reductase (NADH) (n-C18:1) (EC 1.3.1.9), no gene assigned.
- H2O + Octadecanoyl-ACP -> H+ + ACP + ocdca in the cytosol. fatty-acyl-ACP hydrolase (EC 3.1.2.14), no gene assigned.
- 12 H+ + 8 NADPH + 4 Malonyl-acyl-carrierprotein- + Iso-C6:0 ACP -> 4 CO2 + 4 H2O + 8 NADP + 4 ACP + Iso-C14:0 ACP in the cytosol. b-ketoacyl synthetase (Iso-C14:0) (EC 2.3.1.179, 2.3.1.41), encoded by NZ_CP016211_1_5654920_5653655.
- 12 H+ + 8 NADPH + 4 Malonyl-acyl-carrierprotein- + Iso-C7:0 ACP -> 4 CO2 + 4 H2O + 8 NADP + 4 ACP + iso-C15:0 ACP in the cytosol. b-ketoacyl synthetase (Iso-C15:0) (EC 2.3.1.179, 2.3.1.41), encoded by NZ_CP016211_1_5654920_5653655.
- 15 H+ + 10 NADPH + 5 Malonyl-acyl-carrierprotein- + Fatty Acid (n-C5:0 ACP) -> 5 CO2 + 5 H2O + 10 NADP + 5 ACP + pentadecanoyl-ACP (n-C15:0ACP) in the cytosol. b-ketoacyl synthetase (C15:0) (EC 2.3.1.179, 2.3.1.41), encoded by NZ_CP016211_1_5654920_5653655.
- 15 H+ + 10 NADPH + 5 Malonyl-acyl-carrierprotein- + Iso-C6:0 ACP -> 5 CO2 + 5 H2O + 10 NADP + 5 ACP + Iso-C16:0 ACP in the cytosol. b-ketoacyl synthetase (Iso-C16:0) (EC 2.3.1.179, 2.3.1.41), encoded by NZ_CP016211_1_5654920_5653655.
- 18 H+ + 12 NADPH + 6 Malonyl-acyl-carrierprotein- + Fatty Acid (n-C5:0 ACP) -> 6 CO2 + 6 H2O + 12 NADP + 6 ACP + heptadecanoyl-ACP (n-C17:0ACP) in the cytosol. b-ketoacyl synthetase (C17:0) (EC 2.3.1.179, 2.3.1.41), encoded by NZ_CP016211_1_5654920_5653655.

Subsystem: palmitoleate biosynthesis I (from (5Z)-dodec-5-enoate)